# Xylella taiwanensis PLS1135

Carbohydrate-active enzymes of this genome, by CAZy family (locus or protein name [GenBank protein]).
Taxonomy ID: 1444770
Lineage: cellular organisms; Bacteria; Pseudomonadati; Pseudomonadota; Gammaproteobacteria; Lysobacterales; Lysobacteraceae; Xylella
Glycoside Hydrolases (GH) in 28 proteins; GlycosylTransferases (GT) in 28 proteins; Polysaccharide Lyases (PL) in 1 proteins; Carbohydrate Esterases (CE) in 2 proteins; Carbohydrate-Binding Modules (CBM) in 5 proteins

GH2 (1): LPH44_11355 [UFN11250.1]
GH3 (3): LPH44_11360 [UFN11251.1]; LPH44_04790 (NagZ) [UFN12155.1]; LPH44_09395 [UFN12558.1]
GH5 (1): LPH44_10775 [UFN11153.1]
GH5+CBM2 (1): LPH44_11500 [UFN11279.1]
GH5+CBM63 (1): LPH44_11525 [UFN11284.1]
GH6+CBM2 (1): LPH44_05985 [UFN12489.1]
GH18 (1): LPH44_11345 [UFN11248.1]
GH20 (1): LPH44_11350 [UFN11249.1]
GH23 (3): LPH44_10565 (fragment) [UFN11116.1]; LPH44_09995 [UFN11023.1]; LPH44_04010 [UFN12027.1]
GH24 (4): LPH44_06830 [UFN10472.1]; LPH44_05365 (fragment) [UFN12253.1]; LPH44_03160 [UFN11876.1]; LPH44_05785 [UFN12319.1]
GH25 (1): LPH44_05640 [UFN12293.1]
GH29 (1): LPH44_10820 [UFN11161.1]
GH35 (1): LPH44_11380 [UFN11255.1]
GH92 (1): LPH44_11375 [UFN11254.1]
GH103 (1): LPH44_06980 (MltB) [UFN12509.1]
GH125 (1): LPH44_11370 [UFN11253.1]
GH144 (1): LPH44_04250 [UFN12066.1]
GH186 (1): LPH44_10670 [UFN11133.1]
GHnc (3): LPH44_01815 [UFN11650.1]; LPH44_06985 [UFN10499.1]; LPH44_04105 (MltG) [UFN12445.1]
GT2 (7): LPH44_08915 [UFN10836.1]; LPH44_07610 [UFN10615.1]; LPH44_00815 [UFN11481.1]; LPH44_05320 [UFN12244.1]; LPH44_05530 [UFN12278.1]; LPH44_05520 [UFN12480.1]; LPH44_05470 (MdoH) [UFN12271.1]
GT4 (5): LPH44_08190 [UFN10715.1]; LPH44_11190 [UFN11222.1]; LPH44_00425 [UFN11419.1]; LPH44_11220 [UFN11226.1]; LPH44_04750 [UFN12150.1]
GT4+GT4 (2): LPH44_08935 [UFN10840.1]; LPH44_11180 [UFN11220.1]
GT9 (1): LPH44_05460 [UFN12269.1]
GT19 (1): LPH44_02060 (LpxB) [UFN11690.1]
GT26 (1): LPH44_04770 [UFN12462.1]
GT28 (1): LPH44_11575 (MurG) [UFN11293.1]
GT30 (1): LPH44_00440 (WaaA) [UFN11422.1]
GT51 (4): LPH44_07435 (PbpC) [UFN10584.1]; LPH44_09715 [UFN10973.1]; LPH44_05580 (MtgA) [UFN12483.1]; LPH44_11195 (MrcB) [UFN12584.1]
GT70 (1): LPH44_04765 [UFN12461.1]
GT119 (2): LPH44_11580 (FtsW) [UFN11294.1]; LPH44_03655 (RodA) [UFN11965.1]
GT121 (2): LPH44_05315 [UFN12243.1]; LPH44_00430 [UFN11420.1]
PL9 (1): LPH44_01730 [UFN11641.1]
CE9 (1): LPH44_08220 (NagA) [UFN10721.1]
CE11 (1): LPH44_11545 (LpxC) [UFN11288.1]
CBM50 (2): LPH44_11310 [UFN11243.1]; LPH44_02405 [UFN11749.1]